Organism: Sporosarcina newyorkensis. Proteins placed by automatic annotation (unreviewed entries).

Member: N-acetylglucosaminyldiphosphoundecaprenol N-acetyl-beta-D-mannosaminyltransferase (EC 2.4.1.187). Genes: SAMN04244570_1401 (A0A1T4XXL9)
  UDP-N-acetyl-alpha-D-mannosamine + N-acetyl-alpha-D-glucosaminyl-di-trans,octa-cis-undecaprenyl diphosphate = N-acetyl-beta-D-mannosaminyl-(1->4)-N-acetyl-alpha-D-glucosaminyl di-trans,octa-cis-undecaprenyl diphosphate + UDP + H(+) [RHEA:16053]

Pathway: teichoic acid biosynthesis (cell wall biogenesis) in Sporosarcina newyorkensis.
